Polypeptide chain elongation in Microlunatus sagamiharensis

Class: Protein biosynthesis. Proteins placed by automatic annotation (unreviewed entries).

Other members. Genes: efp (SAMN04488544_1489, A0A1H2M8L1)
